MapMan bin: Amino acid metabolism > pyruvate group amino acid biosynthesis > pyruvate-derived amino acids
Species: Arabidopsis thaliana
Database: MapMan bin assignment (MapMan store resource 532)
Identifier: 4.3.2
Parent bin: Amino acid metabolism > pyruvate group amino acid biosynthesis
Child terms with annotated genes: Amino acid metabolism > pyruvate group amino acid biosynthesis > pyruvate-derived amino acids > acetolactate synthase complex (3); Amino acid metabolism > pyruvate group amino acid biosynthesis > pyruvate-derived amino acids > ketol-acid reductoisomerase (1); Amino acid metabolism > pyruvate group amino acid biosynthesis > pyruvate-derived amino acids > dihydroxy-acid dehydratase (1); Amino acid metabolism > pyruvate group amino acid biosynthesis > pyruvate-derived amino acids > valine/leucine/isoleucine aminotransferase (6); Amino acid metabolism > pyruvate group amino acid biosynthesis > pyruvate-derived amino acids > leucine (10)

Amino acid metabolism > pyruvate group amino acid biosynthesis > pyruvate-derived amino acids > acetolactate synthase complex (3):
AT2G31810, CSR1, VAT1

Amino acid metabolism > pyruvate group amino acid biosynthesis > pyruvate-derived amino acids > ketol-acid reductoisomerase (1):
AT3G58610

Amino acid metabolism > pyruvate group amino acid biosynthesis > pyruvate-derived amino acids > dihydroxy-acid dehydratase (1):
AT3G23940

Amino acid metabolism > pyruvate group amino acid biosynthesis > pyruvate-derived amino acids > valine/leucine/isoleucine aminotransferase (6):
- AT1G50110 (D-aminoacid aminotransferase-like PLP-dependent enzymes superfamily protein)
- BCAT-1 (branched-chain amino acid transaminase 1)
- BCAT-2 (branched-chain amino acid transaminase 2)
- BCAT3 (branched-chain aminotransferase 3)
- BCAT4 (branched-chain aminotransferase4)
- BCAT7 (D-aminoacid aminotransferase-like PLP-dependent enzymes superfamily protein)

Amino acid metabolism > pyruvate group amino acid biosynthesis > pyruvate-derived amino acids > leucine (10):
- IPMI2 (isopropylmalate isomerase 2)
- IMD1 (isopropylmalate dehydrogenase 1)
- IPMI1 (isopropylmalate isomerase 1)
- AT1G10780 (F-box/RNI-like superfamily protein)
- AT2G43090 (Aconitase/3-isopropylmalate dehydratase protein)
- MAML-4 (methylthioalkylmalate synthase-like 4)
- IMS1 (2-isopropylmalate synthase 1)
- IMD2 (isopropylmalate dehydrogenase 2)
- IMD3 (isopropylmalate dehydrogenase 3)
- IIL1 (isopropyl malate isomerase large subunit 1)
